Glycerol degradation via glycerol kinase pathway in Cysteiniphilum litorale

Class: Polyol metabolism. Proteins placed by automatic annotation (unreviewed entries).

Sub-pathway: sn-glycerol 3-phosphate from glycerol
Step 1 of 1: glycerol kinase (EC 2.7.1.30). Genes: glpK (GCM10010995_18430, A0A8J2Z5F2)
  glycerol + ATP = sn-glycerol 3-phosphate + ADP + H(+) [RHEA:21644]
